L-tryptophan biosynthesis in Prevotella bivia DSM 20514

Class: Amino-acid biosynthesis. Proteins placed by automatic annotation (unreviewed entries).

Sub-pathway: L-tryptophan from chorismate
Step 3 of 5: phosphoribosylanthranilate isomerase (EC 5.3.1.24). Genes: trpF (PrebiDRAFT_1557, I4ZAL1)
  N-(5-phospho-beta-D-ribosyl)anthranilate = 1-(2-carboxyphenylamino)-1-deoxy-D-ribulose 5-phosphate [RHEA:21540]
